Organism: Cryptosporangium arvum DSM 44712. Proteins placed by automatic annotation (unreviewed entries).

Sub-pathway: 5-phospho-alpha-D-ribose 1-diphosphate from D-ribose 5-phosphate (route I)
Step 1 of 1: ribose-phosphate diphosphokinase (EC 2.7.6.1). Genes: prs (CryarDRAFT_0976, A0A010YXK4)
  D-ribose 5-phosphate + ATP = 5-phospho-alpha-D-ribose 1-diphosphate + AMP + H(+) [RHEA:15609]

Pathway: 5-phospho-alpha-D-ribose 1-diphosphate biosynthesis (metabolic intermediate biosynthesis) in Cryptosporangium arvum DSM 44712.
